A KEGG organism pathway
Organism: Kibdelosporangium phytohabitans (Prokaryotes > Bacteria > Actinomycetota > Kibdelosporangium)
Genes are placed on KEGG's reference pathway by orthology. The organism may not use every step.

## Reaction sequence 1
1. Propanoyl-CoA => (S)-Methylmalonyl-CoA. ATP + Propanoyl-CoA + HCO3- <=> ADP + Orthophosphate + (S)-Methylmalonyl-CoA (R01859, EC 6.4.1.3). Catalysed by acetyl-CoA/propionyl-CoA/long-chain acyl-CoA carboxylase, biotin carboxylase, biotin carboxyl carrier protein: AOZ06_48420; propionyl-CoA/long-chain acyl-CoA carboxylase carboxyl transferase subunit: AOZ06_48365; acyl-CoA carboxylase epsilon subunit: AOZ06_48370.
2. (S)-Methylmalonyl-CoA => (R)-Methylmalonyl-CoA. (R)-Methylmalonyl-CoA <=> (S)-Methylmalonyl-CoA (R02765, EC 5.1.99.1). Catalysed by methylmalonyl-CoA/ethylmalonyl-CoA epimerase: AOZ06_46105.
3. (R)-Methylmalonyl-CoA <=> Succinyl-CoA (R00833, EC 5.4.99.2). Catalysed by methylmalonyl-CoA mutase: AOZ06_48555, AOZ06_48560.

## Reaction sequence 2 (genes listed for only part of it)
1. D-Ribulose 1,5-bisphosphate => 2-Phosphoglycolate + 3-Phospho-D-glycerate. Reaction R03140. No gene is listed for this step.
2. 2-Phosphoglycolate => Glycolate. 2-Phosphoglycolate + H2O <=> Glycolate + Orthophosphate (R01334, EC 3.1.3.18). Catalysed by phosphoglycolate phosphatase: AOZ06_03025, AOZ06_52250.
3. Glycolate + Oxygen <=> Glyoxylate + Hydrogen peroxide (R00475, EC 1.1.3.15). Catalysed by glycolate dehydrogenase FAD-linked subunit: AOZ06_12375, AOZ06_12410, AOZ06_51995.
4. Hydrogen peroxide => Oxygen. 2 Hydrogen peroxide <=> Oxygen + 2 H2O (R00009, EC 1.11.1.6). Catalysed by catalase: AOZ06_08560, AOZ06_39330.
5. From the product of step 3: Glyoxylate + L-Glutamate => 2-Oxoglutarate + Glycine. Glycine + 2-Oxoglutarate <=> Glyoxylate + L-Glutamate (R00372, EC 2.6.1.44, 2.6.1.-). Catalysed by alanine-glyoxylate transaminase / serine-glyoxylate transaminase / serine-pyruvate transaminase: AOZ06_46875; 2-aminoadipate transaminase: AOZ06_41585, AOZ06_52890.
  Alternative to step 5: Glyoxylate => Glycine. L-Alanine + Glyoxylate <=> Pyruvate + Glycine (R00369, EC 2.6.1.44, 2.6.1.-). Catalysed by alanine-glyoxylate transaminase / serine-glyoxylate transaminase / serine-pyruvate transaminase: AOZ06_46875; 2-aminoadipate transaminase: AOZ06_41585, AOZ06_52890.
6. Glycine => L-Serine. 5,10-Methylenetetrahydrofolate + Glycine + H2O <=> Tetrahydrofolate + L-Serine (R00945, EC 2.1.2.1). Catalysed by glycine hydroxymethyltransferase: glyA (AOZ06_02105), AOZ06_15575, AOZ06_46420.
7. L-Serine + Glyoxylate <=> Hydroxypyruvate + Glycine (R00588, EC 2.6.1.45). Catalysed by alanine-glyoxylate transaminase / serine-glyoxylate transaminase / serine-pyruvate transaminase: AOZ06_46875.
8. Hydroxypyruvate => D-Glycerate. D-Glycerate + NAD+ <=> Hydroxypyruvate + NADH + H+ (R01388, EC 1.1.1.26). Catalysed by glyoxylate reductase: AOZ06_25745, AOZ06_45365.
9. D-Glycerate => 3-Phospho-D-glycerate. Reaction R01514. No gene is listed for this step.
10. From the product of step 7: Glycine => Ammonia. Glycine + Tetrahydrofolate + NAD+ <=> 5,10-Methylenetetrahydrofolate + Ammonia + CO2 + NADH + H+ (R01221, EC 1.4.1.27). Catalysed by glycine cleavage system P protein (glycine dehydrogenase): AOZ06_32880; dihydrolipoyl dehydrogenase: AOZ06_09525, AOZ06_13360; glycine cleavage system T protein (aminomethyltransferase): AOZ06_13380; glycine cleavage system H protein: AOZ06_32905.

## Reaction sequence 3 (genes listed for only part of it)
1. Acetyl-CoA + Oxaloacetate <=> Citrate. Citrate + CoA <=> Acetyl-CoA + H2O + Oxaloacetate (R00351, EC 2.3.3.1). Catalysed by citrate synthase: AOZ06_03285, AOZ06_03400, AOZ06_22785, AOZ06_22790.
2. Citrate <=> cis-Aconitate. Citrate <=> cis-Aconitate + H2O (R01325, EC 4.2.1.3). Catalysed by aconitate hydratase A / 2-methylisocitrate dehydratase: acnA (AOZ06_20080).
3. cis-Aconitate <=> Isocitrate. Isocitrate <=> cis-Aconitate + H2O (R01900, EC 4.2.1.3). Catalysed by aconitate hydratase A / 2-methylisocitrate dehydratase: acnA.
4. Isocitrate => Glyoxylate. Reaction R00479. No gene is listed for this step.
5. Acetyl-CoA + Glyoxylate => (S)-Malate. (S)-Malate + CoA <=> Acetyl-CoA + H2O + Glyoxylate (R00472, EC 2.3.3.9). Catalysed by malate synthase: AOZ06_44880. Alternatively: L-Malyl-CoA <=> Acetyl-CoA + Glyoxylate (R00473, EC 4.1.3.24). Catalysed by malyl-CoA/(S)-citramalyl-CoA lyase: AOZ06_42935. Then: L-Malyl-CoA + H2O <=> (S)-Malate + CoA (R10612). No gene is listed for this reaction.
6. (S)-Malate <=> Oxaloacetate. (S)-Malate + NAD+ <=> Oxaloacetate + NADH + H+ (R00342, EC 1.1.1.37). Catalysed by malate dehydrogenase: AOZ06_48955.

## Further reactions
  Acetyl-CoA => Acetoacetyl-CoA. 2 Acetyl-CoA <=> CoA + Acetoacetyl-CoA (R00238, EC 2.3.1.9). Catalysed by acetyl-CoA C-acetyltransferase: AOZ06_06185, AOZ06_15180, AOZ06_31295, AOZ06_31300, AOZ06_42510, AOZ06_46100, AOZ06_52455.
  (2S)-Ethylmalonyl-CoA <=> (2R)-Ethylmalonyl-CoA (R09979, EC 5.1.99.1). Catalysed by methylmalonyl-CoA/ethylmalonyl-CoA epimerase: AOZ06_46105.
  (2R)-Ethylmalonyl-CoA <=> (2S)-Methylsuccinyl-CoA (R09292, EC 5.4.99.63). Catalysed by ethylmalonyl-CoA mutase: AOZ06_46245.
  L-erythro-3-Methylmalyl-CoA => Propanoyl-CoA + Glyoxylate. Propanoyl-CoA + Glyoxylate <=> L-erythro-3-Methylmalyl-CoA (R00934, EC 4.1.3.24). Catalysed by malyl-CoA/(S)-citramalyl-CoA lyase: AOZ06_42935.
  Glyoxylate => 2-Hydroxy-3-oxopropanoate. 2 Glyoxylate <=> 2-Hydroxy-3-oxopropanoate + CO2 (R00013, EC 4.1.1.47). Catalysed by tartronate-semialdehyde synthase: AOZ06_33955.
  Formate <=> CO2. Formate + NAD+ <=> H+ + CO2 + NADH (R00519, EC 1.17.1.9). Catalysed by formate dehydrogenase major subunit: AOZ06_34705, AOZ06_34710; formate dehydrogenase iron-sulfur subunit: AOZ06_34715.
  2-Oxoglutarate + Glyoxylate => 2-Hydroxy-3-oxoadipate. 2-Hydroxy-3-oxoadipate + CO2 <=> 2-Oxoglutarate + Glyoxylate (R00474, EC 2.2.1.5). Catalysed by multifunctional 2-oxoglutarate metabolism enzyme: kgd (AOZ06_47725).
  Glycolate => Glyoxylate. Glycolate + Acceptor <=> Glyoxylate + Reduced acceptor (R00476, EC 1.1.99.14). Catalysed by glycolate dehydrogenase FAD-linked subunit: AOZ06_12375, AOZ06_12410, AOZ06_51995.
  Glycolate <=> Glyoxylate. Glycolate + NAD+ <=> Glyoxylate + NADH + H+ (R00717, EC 1.1.1.26). Catalysed by glyoxylate reductase: AOZ06_25745, AOZ06_45365.
  L-Glutamate => L-Glutamine. ATP + L-Glutamate + Ammonia <=> ADP + Orthophosphate + L-Glutamine (R00253, EC 6.3.1.2). Catalysed by glutamine synthetase: AOZ06_07935, AOZ06_08010, AOZ06_15495, AOZ06_35735, AOZ06_47475.
  Hydroxypyruvate <=> 2-Hydroxy-3-oxopropanoate (R01394, EC 5.3.1.22). Catalysed by hydroxypyruvate isomerase: AOZ06_33965, AOZ06_41700.
  D-Glycerate <=> 2-Hydroxy-3-oxopropanoate. D-Glycerate + NAD+ <=> 2-Hydroxy-3-oxopropanoate + NADH + H+ (R01745, EC 1.1.1.60). Catalysed by 2-hydroxy-3-oxopropionate reductase: AOZ06_46865.
  D-Glycerate <=> 2-Hydroxy-3-oxopropanoate. D-Glycerate + NADP+ <=> 2-Hydroxy-3-oxopropanoate + NADPH + H+ (R01747, EC 1.1.1.60). Catalysed by 2-hydroxy-3-oxopropionate reductase: AOZ06_46865.
  D-Glycerate => 2-Phospho-D-glycerate. D-Glycerate + ATP <=> 2-Phospho-D-glycerate + ADP (R08572, EC 2.7.1.165). Catalysed by glycerate 2-kinase: AOZ06_46860.
  Acetate => Acetyl-CoA. ATP + Acetate + CoA <=> AMP + Diphosphate + Acetyl-CoA (R00235, EC 6.2.1.1). Catalysed by acetyl-CoA synthetase: AOZ06_01775, AOZ06_24355, AOZ06_32930.
  4-Hydroxy-2-oxoglutarate <=> Pyruvate + Glyoxylate (R00470, EC 4.1.3.42). Catalysed by 2-dehydro-3-deoxyphosphogluconate aldolase / (4S)-4-hydroxy-2-oxoglutarate aldolase: AOZ06_13990, AOZ06_40575.
  N-Formylderivatives => Formate. 10-Formyltetrahydrofolate + H2O <=> Formate + Tetrahydrofolate (R00944, EC 3.5.1.10). Catalysed by formyltetrahydrofolate deformylase: AOZ06_50645.
  meso-Tartaric acid <=> 2-Hydroxy-3-oxosuccinate. meso-Tartaric acid + NAD+ <=> 2-Hydroxy-3-oxosuccinate + NADH + H+ (R02545, EC 1.1.1.93). Catalysed by tartrate dehydrogenase/decarboxylase / D-malate dehydrogenase: AOZ06_34070.
  (R,R)-Tartaric acid <=> 2-Hydroxy-3-oxosuccinate. (R,R)-Tartaric acid + NAD+ <=> 2-Hydroxy-3-oxosuccinate + NADH + H+ (R06180, EC 1.1.1.93). Catalysed by tartrate dehydrogenase/decarboxylase / D-malate dehydrogenase: AOZ06_34070.

## Other genes on the map
  AOZ06_33775: formyl-coenzyme

Name of this pathway: Glyoxylate and dicarboxylate metabolism - Kibdelosporangium phytohabitans
KEGG pathway kphy00630
Class: Metabolism > Carbohydrate metabolism

## Modules complete in this genome
  Propanoyl-CoA metabolism, propanoyl-CoA => succinyl-CoA (M00741)
  Glycine cleavage system (M00621)
